Pyridoxal 5'-phosphate biosynthesis in Mycolicibacterium wolinskyi

Class: Cofactor biosynthesis. Proteins placed by automatic annotation (unreviewed entries).

Member: pyridoxal 5'-phosphate synthase (glutamine hydrolyzing) (EC 4.3.3.6). Genes: pdxS (AFM11_11405, A0A132PPB1)
  aldehydo-D-ribose 5-phosphate + D-glyceraldehyde 3-phosphate + L-glutamine = pyridoxal 5'-phosphate + L-glutamate + phosphate + 3 H2O + H(+) [RHEA:31507]
Member: pyridoxal 5'-phosphate synthase (glutamine hydrolyzing) (EC 4.3.3.6); glutaminase (EC 3.5.1.2). Genes: pdxT (AFM11_05345, A0A132PRF1)
  aldehydo-D-ribose 5-phosphate + D-glyceraldehyde 3-phosphate + L-glutamine = pyridoxal 5'-phosphate + L-glutamate + phosphate + 3 H2O + H(+) [RHEA:31507]
  L-glutamine + H2O = L-glutamate + NH4(+) [RHEA:15889]
